Fatty acid biosynthesis in Pseudoalteromonas phenolica

Class: Lipid metabolism. Proteins placed by automatic annotation (unreviewed entries).

Member: enoyl-[acyl-carrier-protein] reductase (NADH) (EC 1.3.1.9); trans-2-enoyl-CoA reductase (NAD(+)) (EC 1.3.1.44). Genes: fabV (PP2015_2729, A0A0S2K4A1)
  a 2,3-saturated acyl-[ACP] + NAD(+) = a (2E)-enoyl-[ACP] + NADH + H(+) [RHEA:10240]
  a 2,3-saturated acyl-CoA + NAD(+) = a (2E)-enoyl-CoA + NADH + H(+) [RHEA:18177]
Member: beta-ketoacyl-[acyl-carrier-protein] synthase III (EC 2.3.1.180). Genes: fabH (PP2015_4097, A0A0S2K955)
  malonyl-[ACP] + acetyl-CoA + H(+) = 3-oxobutanoyl-[ACP] + CO2 + CoA [RHEA:12080]
Member: 3-hydroxyacyl-[acyl-carrier-protein] dehydratase (EC 4.2.1.59); trans-2-decenoyl-[acyl-carrier-protein] isomerase (EC 5.3.3.14). Genes: fabA (PP2015_1556, A0A0S2K162)
  a (3R)-hydroxyacyl-[ACP] = a (2E)-enoyl-[ACP] + H2O [RHEA:13097]
  (3R)-hydroxydecanoyl-[ACP] = (2E)-decenoyl-[ACP] + H2O [RHEA:41860]
  (2E)-decenoyl-[ACP] = (3Z)-decenoyl-[ACP] [RHEA:23568]
Member: 3-oxoacyl-[acyl-carrier-protein] reductase (EC 1.1.1.100). Genes: PP2015_1973 (A0A0S2K2X1)
  a (3R)-hydroxyacyl-[ACP] + NADP(+) = a 3-oxoacyl-[ACP] + NADPH + H(+) [RHEA:17397]
Member: beta-ketoacyl-[acyl-carrier-protein] synthase I (EC 2.3.1.41). Genes: PP2015_1281 (A0A0S2K1F8)
  a fatty acyl-[ACP] + malonyl-[ACP] + H(+) = a 3-oxoacyl-[ACP] + holo-[ACP] + CO2 [RHEA:22836]
  (3Z)-decenoyl-[ACP] + malonyl-[ACP] + H(+) = 3-oxo-(5Z)-dodecenoyl-[ACP] + holo-[ACP] + CO2 [RHEA:54940]
Member: beta-ketoacyl-[acyl-carrier-protein] synthase I (EC 2.3.1.41); beta-ketoacyl-[acyl-carrier-protein] synthase II (EC 2.3.1.179). Genes: PP2015_1971 (A0A0S2K2F0)
  a fatty acyl-[ACP] + malonyl-[ACP] + H(+) = a 3-oxoacyl-[ACP] + holo-[ACP] + CO2 [RHEA:22836]
  (9Z)-hexadecenoyl-[ACP] + malonyl-[ACP] + H(+) = 3-oxo-(11Z)-octadecenoyl-[ACP] + holo-[ACP] + CO2 [RHEA:55040]
Other members. Genes: PP2015_233 (A0A0S2JXL1), acpP (PP2015_1972, A0A0S2K1T6), PP2015_3881 (A0A0S2K881)
